Cytoskeleton organisation > microfilament network > actin polymerisation > SCAR/WAVE ARP2/3-activating complex > component SCAR
Selaginella moellendorffii, MapMan bin assignment (PLAZA 5.0)

Identifier: 20.2.2.2.4
Parent bin: Cytoskeleton organisation > microfilament network > actin polymerisation > SCAR/WAVE ARP2/3-activating complex

Genes assigned to this bin (2):
- SMO163G0075
- SMO119G0273
